# DNA damage response > DNA damage sensing and signalling > DNA damage response regulator (SOG1)

Organism: Ananas comosus
Source: MapMan bin assignment (PLAZA 5.0)

Genes assigned to this bin (2):
- Aco022043
- Aco003015

Identifier: 14.1.2
Parent bin: DNA damage response > DNA damage sensing and signalling
